# Ribosome - Thermobispora bispora
KEGG pathway tbi03010
Organism: Thermobispora bispora (Prokaryotes > Bacteria > Actinomycetota > Thermobispora)
Genes are placed on KEGG's reference pathway by orthology. The organism may not use every step.
Class: Genetic Information Processing > Translation

## Genes
* Tbis_R0057: 16S ribosomal RNA [K01977]
* Tbis_R0012: 23S ribosomal RNA [K01980]
* Tbis_0539: large subunit ribosomal protein L1 [K02863]
* Tbis_0541: large subunit ribosomal protein L10 [K02864]
* Tbis_0538: large subunit ribosomal protein L11 [K02867]
* Tbis_0572: large subunit ribosomal protein L14 [K02874]
* Tbis_0581: large subunit ribosomal protein L15 [K02876]
* Tbis_0569: large subunit ribosomal protein L16 [K02878]
* Tbis_0594: large subunit ribosomal protein L17 [K02879]
* Tbis_0578: large subunit ribosomal protein L18 [K02881]
* Tbis_2040: large subunit ribosomal protein L20 [K02887]
* Tbis_2460: large subunit ribosomal protein L21 [K02888]
* Tbis_0567: large subunit ribosomal protein L22 [K02890]
* Tbis_0564: large subunit ribosomal protein L23 [K02892]
* Tbis_0573: large subunit ribosomal protein L24 [K02895]
* Tbis_3153: large subunit ribosomal protein L25 [K02897]
* Tbis_2459: large subunit ribosomal protein L27 [K02899]
* Tbis_2786: large subunit ribosomal protein L28 [K02902]
* Tbis_0570: large subunit ribosomal protein L29 [K02904]
* Tbis_0562: large subunit ribosomal protein L3 [K02906]
* Tbis_0580: large subunit ribosomal protein L30 [K02907]
* Tbis_0887: large subunit ribosomal protein L31 [K02909]
* Tbis_2781: large subunit ribosomal protein L32 [K02911]
* Tbis_0356: large subunit ribosomal protein L33 [K02913]
* Tbis_3596: large subunit ribosomal protein L34 [K02914]
* Tbis_2041: large subunit ribosomal protein L35 [K02916]
* Tbis_0589: large subunit ribosomal protein L36 [K02919]
* Tbis_0563: large subunit ribosomal protein L4 [K02926]
* Tbis_0574: large subunit ribosomal protein L5 [K02931]
* Tbis_0542: large subunit ribosomal protein L7/L12 [K02935]
* Tbis_3558: large subunit ribosomal protein L9 [K02939]
* Tbis_1477: small subunit ribosomal protein S1 [K02945]
* Tbis_0591: small subunit ribosomal protein S11 [K02948]
* Tbis_0557: small subunit ribosomal protein S12 [K02950]
* Tbis_0590: small subunit ribosomal protein S13 [K02952]
* Tbis_0575: small subunit ribosomal protein S14 [K02954]
* Tbis_1067: small subunit ribosomal protein S15 [K02956]
* Tbis_0979: small subunit ribosomal protein S16 [K02959]
* Tbis_0571: small subunit ribosomal protein S17 [K02961]
* Tbis_3559: small subunit ribosomal protein S18 [K02963]
* Tbis_0566: small subunit ribosomal protein S19 [K02965]
* Tbis_0994: small subunit ribosomal protein S2 [K02967]
* Tbis_0568: small subunit ribosomal protein S3 [K02982]
* Tbis_0592: small subunit ribosomal protein S4 [K02986]
* Tbis_0579: small subunit ribosomal protein S5 [K02988]
* Tbis_3561: small subunit ribosomal protein S6 [K02990]
* Tbis_0558: small subunit ribosomal protein S7 [K02992]
* Tbis_0576: small subunit ribosomal protein S8 [K02994]
* Tbis_0600: small subunit ribosomal protein S9 [K02996]
